Organism: Brassica rapa
Source: MapMan bin assignment (PLAZA 5.0)

E1 2-oxoisovalerate subcomplex (3):
BraA03t09752Z, BraA06t24842Z, BraA08t32118Z

Lipoamide acyltransferase component E2 (1):
BraA03t12671Z

Dihydrolipoamide component E3 (2):
BraA05t22076Z, BraA06t23678Z

MapMan bin: Amino acid metabolism > degradation > branched-chain amino acid > branched-chain alpha-keto acid dehydrogenase complex
Identifier: 4.2.7.2
Parent bin: Amino acid metabolism > degradation > branched-chain amino acid
Child terms with annotated genes: Amino acid metabolism > degradation > branched-chain amino acid > branched-chain alpha-keto acid dehydrogenase complex > E1 2-oxoisovalerate dehydrogenase subcomplex (3); Amino acid metabolism > degradation > branched-chain amino acid > branched-chain alpha-keto acid dehydrogenase complex > lipoamide acyltransferase component E2 (1); Amino acid metabolism > degradation > branched-chain amino acid > branched-chain alpha-keto acid dehydrogenase complex > dihydrolipoamide dehydrogenase component E3 (2)
